Minicystis-rosea (paromita98/RECONSTRUCTION-OF-GENOME-SCALE-METABOLIC-MODEL): PWY-8142
Organism: Minicystis rosea
5 reactions.

reaction | equation | compartment | EC | gene rule | PMID
rxn01107_c0: D-Glucono-1,5-lactone lactonohydrolase | H2O + Gluconolactone -> H+ + GLCN | cytosol | 3.1.1.17 | - | -
rxn01829_c0: L-Arabinono-1,5-lactone lactonohydrolase | H2O + L-Arabinono-1,5-lactone -> H+ + L-Arabinonate | cytosol | 3.1.1.17 | - | -
rxn02100_c0: L-Gulono-1,4-lactone lactonohydrolase | H2O + L-Gulonolactone <-> H+ + Gulonate | cytosol | 3.1.1.17 | - | -
rxn02663_c0: epsilon-Caprolactone lactonohydrolase | H2O + 2-Oxepanone -> H+ + 6-Hydroxyhexanoate | cytosol | 3.1.1.17 | - | -
rxn03275_c0: L-Dehydroascorbate lactonohydrolase | H2O + Dehydroascorbate -> 2,3-Dioxo-L-gulonate | cytosol | 3.1.1.17 | - | -